Organism: Cenchrus purpureus
Source: MapMan bin assignment (PLAZA 5.0)

Genes assigned to this bin (6):
GWHGAORA031907, GWHGAORA032655, GWHGAORA043679, GWHGAORA043691, GWHGAORA044558, GWHGAORA060891

MapMan bin: Vesicle trafficking > post-Golgi trafficking > target membrane fusion > membrane fusion complexes > Qb-type SNARE components > VTI-group component
Identifier: 22.3.5.1.2.1
Parent bin: Vesicle trafficking > post-Golgi trafficking > target membrane fusion > membrane fusion complexes > Qb-type SNARE components
